L-arginine degradation via AST pathway in Aquipseudomonas ullengensis

Class: Amino-acid degradation. Proteins placed by automatic annotation (unreviewed entries).

Sub-pathway: L-glutamate and succinate from L-arginine
Step 2 of 5: N-succinylarginine dihydrolase (EC 3.5.3.23). Genes: astB (H3H51_15870, A0A7W4LNQ2)
  N(2)-succinyl-L-arginine + 2 H2O + 2 H(+) = N(2)-succinyl-L-ornithine + 2 NH4(+) + CO2 [RHEA:19533]
Step 4 of 5: succinylglutamate-semialdehyde dehydrogenase (EC 1.2.1.71). Genes: astD (H3H51_15875, A0A7W4QBB3)
  N-succinyl-L-glutamate 5-semialdehyde + NAD(+) + H2O = N-succinyl-L-glutamate + NADH + 2 H(+) [RHEA:10812]
Step 5 of 5: succinylglutamate desuccinylase (EC 3.5.1.96). Genes: astE (H3H51_15860, A0A7W4LNM8)
  N-succinyl-L-glutamate + H2O = L-glutamate + succinate [RHEA:15169]
